Betaine biosynthesis via choline pathway in Parambassis ranga

Class: Amine and polyamine biosynthesis. Proteins placed by automatic annotation (unreviewed entries).

Sub-pathway: betaine aldehyde from choline (cytochrome c reductase route)
Step 1 of 1: choline dehydrogenase (EC 1.1.99.1). Genes: chdh (A0A6P7IA79)
  choline + A = betaine aldehyde + AH2 [RHEA:17433]
